O-Antigen nucleotide sugar biosynthesis - Salicibibacter cibarius
KEGG pathway scia00541
Organism: Salicibibacter cibarius (Prokaryotes > Bacteria > Bacilli > Salicibibacter)
Derived from the reference map by orthology, which does not show that the pathway is active here.
Class: Metabolism > Glycan biosynthesis and metabolism

[UDP-GalNAcA biosynthesis, UDP-GlcNAc => UDP-GalNAcA (module M01036, partly present)]
(1) UDP-N-acetyl-alpha-D-glucosamine => UDP-N-acetyl-2-amino-2-deoxy-D-glucuronate. UDP-N-acetyl-alpha-D-glucosamine + 2 NAD+ + H2O <=> UDP-N-acetyl-2-amino-2-deoxy-D-glucuronate + 2 NADH + 2 H+ (R00421, EC 1.1.1.136). Catalysed by UDP-N-acetyl-D-glucosamine dehydrogenase: HUG15_09090.
(2) UDP-N-acetyl-2-amino-2-deoxy-D-glucuronate <=> UDP-N-acetyl-D-galactosaminuronic acid (R08706, EC 5.1.3.45). Catalysed by UDP-N-acetylglucosamine/UDP-N-acetyl-alpha-D-glucosaminouronate 4-epimerase: HUG15_09075.
(3) From the substrate of step 1: UDP-N-acetyl-alpha-D-glucosamine <=> UDP-N-acetyl-D-galactosamine (R00418, EC 5.1.3.7). Catalysed by UDP-N-acetylglucosamine/UDP-N-acetyl-alpha-D-glucosaminouronate 4-epimerase: HUG15_09075.
(4) UDP-N-acetyl-D-galactosamine => UDP-N-acetyl-D-galactosaminuronic acid. Reaction R06894. No gene is listed for this step.

[Further reactions]
  UDP-glucose => UDP-glucuronate. UDP-glucose + H2O + 2 NAD+ <=> UDP-glucuronate + 2 NADH + 2 H+ (R00286, EC 1.1.1.22). Catalysed by UDPglucose 6-dehydrogenase: HUG15_21605.
  D-Glucose 1-phosphate <=> UDP-glucose. UTP + D-Glucose 1-phosphate <=> Diphosphate + UDP-glucose (R00289, EC 2.7.7.9). Catalysed by UTP--glucose-1-phosphate uridylyltransferase: galU (HUG15_21610).
  N-Acetyl-alpha-D-glucosamine 1-phosphate => UDP-N-acetyl-alpha-D-glucosamine. UTP + N-Acetyl-alpha-D-glucosamine 1-phosphate <=> Diphosphate + UDP-N-acetyl-alpha-D-glucosamine (R00416, EC 2.7.7.23). Catalysed by bifunctional UDP-N-acetylglucosamine pyrophosphorylase / glucosamine-1-phosphate N-acetyltransferase: glmU (HUG15_00640).

[Other genes on the map]
  HUG15_00250: SDR family NAD(P)-dependent oxidoreductase [K01784; EC 5.1.3.2]
